A KEGG organism pathway
Organism: Amycolatopsis rhabdoformis (Prokaryotes > Bacteria > Actinomycetota > Amycolatopsis)
Projected from a reference pathway through KEGG orthologs, so not all of it need apply to this organism.
Only part of this genome's gene assignments is listed here.

[Genes]
- VSH64_46885: arginase family protein [K01476; EC 3.5.3.1]

This pathway is Efferocytosis - Amycolatopsis rhabdoformis.
KEGG pathway arhd04148
Class: Cellular Processes > Transport and catabolism
